Riboflavin metabolism - Methylomonas denitrificans
KEGG pathway mdn00740
Organism: Methylomonas denitrificans (Prokaryotes > Bacteria > other Gammaproteobacteria > Methylomonas)
Genes are placed on KEGG's reference pathway by orthology. The organism may not use every step.
Class: Metabolism > Metabolism of cofactors and vitamins

Riboflavin biosynthesis, plants and bacteria, GTP => riboflavin/FMN/FAD (module M00125, partly present)
(1) GTP => 2,5-Diamino-6-(5-phospho-D-ribosylamino)pyrimidin-4(3H)-one. GTP + 4 H2O <=> Formate + 2,5-Diamino-6-(5-phospho-D-ribosylamino)pyrimidin-4(3H)-one + 2 Orthophosphate (R00425, EC 3.5.4.25). Catalysed by GTP cyclohydrolase II: JT25_000460, JT25_010970; 3,4-dihydroxy 2-butanone 4-phosphate synthase / GTP cyclohydrolase II: JT25_000460, JT25_020790.
(2) 2,5-Diamino-6-(5-phospho-D-ribosylamino)pyrimidin-4(3H)-one => 5-Amino-6-(5'-phosphoribosylamino)uracil. 2,5-Diamino-6-(5-phospho-D-ribosylamino)pyrimidin-4(3H)-one + H2O <=> 5-Amino-6-(5'-phosphoribosylamino)uracil + Ammonia (R03459, EC 3.5.4.26). Catalysed by diaminohydroxyphosphoribosylaminopyrimidine deaminase / 5-amino-6-(5-phosphoribosylamino)uracil reductase: JT25_020775.
(3) 5-Amino-6-(5'-phosphoribosylamino)uracil => 5-Amino-6-(5'-phospho-D-ribitylamino)uracil. 5-Amino-6-(5'-phospho-D-ribitylamino)uracil + NADP+ <=> 5-Amino-6-(5'-phosphoribosylamino)uracil + NADPH + H+ (R03458, EC 1.1.1.193). Catalysed by diaminohydroxyphosphoribosylaminopyrimidine deaminase / 5-amino-6-(5-phosphoribosylamino)uracil reductase: JT25_020775.
(4) 5-Amino-6-(5'-phospho-D-ribitylamino)uracil => 5-Amino-6-(1-D-ribitylamino)uracil. Reaction R07280. No gene is listed for this step.
(5) New starting compound: D-Ribulose 5-phosphate => L-3,4-Dihydroxybutan-2-one 4-phosphate. D-Ribulose 5-phosphate <=> L-3,4-Dihydroxybutan-2-one 4-phosphate + Formate (R07281, EC 4.1.99.12). Catalysed by 3,4-dihydroxy 2-butanone 4-phosphate synthase: JT25_020110; 3,4-dihydroxy 2-butanone 4-phosphate synthase / GTP cyclohydrolase II: JT25_000460, JT25_020790.
(6) 5-Amino-6-(1-D-ribitylamino)uracil + L-3,4-Dihydroxybutan-2-one 4-phosphate => 6,7-Dimethyl-8-(D-ribityl)lumazine. 5-Amino-6-(1-D-ribitylamino)uracil + L-3,4-Dihydroxybutan-2-one 4-phosphate <=> 6,7-Dimethyl-8-(D-ribityl)lumazine + 2 H2O + Orthophosphate (R04457, EC 2.5.1.78). Catalysed by 6,7-dimethyl-8-ribityllumazine synthase: ribH (JT25_020795).
(7) 6,7-Dimethyl-8-(D-ribityl)lumazine => Riboflavin. 2 6,7-Dimethyl-8-(D-ribityl)lumazine <=> Riboflavin + 5-Amino-6-(1-D-ribitylamino)uracil (R00066, EC 2.5.1.9). Catalysed by riboflavin synthase: JT25_020785.
(8) Riboflavin => FMN. ATP + Riboflavin <=> ADP + FMN (R00549, EC 2.7.1.26). Catalysed by riboflavin kinase / FMN adenylyltransferase: JT25_010290.
(9) FMN => FAD. ATP + FMN <=> Diphosphate + FAD (R00161, EC 2.7.7.2). Catalysed by riboflavin kinase / FMN adenylyltransferase: JT25_010290.

Further reactions
  Reduced FMN => Dimethylbenzimidazole. Reduced FMN + Oxygen <=> Dimethylbenzimidazole + D-Erythrose 4-phosphate + H2O (R09083, EC 1.13.11.79). Catalysed by 5,6-dimethylbenzimidazole synthase: JT25_009245.
  Dimethylallyl phosphate + Reduced FMN => Prenylated FMNH2. Dimethylallyl phosphate + Reduced FMN <=> Prenylated FMNH2 + Orthophosphate (R11225, EC 2.5.1.129). Catalysed by flavin prenyltransferase: JT25_012925.
  Dimethylallyl diphosphate => Dimethylallyl phosphate. Dimethylallyl diphosphate + H2O <=> Dimethylallyl phosphate + Orthophosphate (R12896, EC 3.6.1.-). Catalysed by ADP-ribose diphosphatase: nudF (JT25_015700).

Compounds on the reference map, across all species
FAD; GTP; FMN; D-Ribulose 5-phosphate; Dimethylallyl diphosphate; Riboflavin; Ribitol; Reduced riboflavin; 5-Amino-6-(5'-phosphoribosylamino)uracil; 2,5-Diamino-6-(5-phospho-D-ribosylamino)pyrimidin-4(3H)-one; FADH2; Prenol; Lumichrome; Reduced FMN; Dimethylbenzimidazole; 6,7-Dimethyl-8-(D-ribityl)lumazine; 5-Amino-6-(5'-phospho-D-ribitylamino)uracil; 5-Amino-6-(1-D-ribitylamino)uracil; 7-Hydroxy-6-methyl-8-ribityllumazine; L-3,4-Dihydroxybutan-2-one 4-phosphate; 2-Amino-5-formylamino-6-(5-phospho-D-ribosylamino)pyrimidin-4(3H)-one; 2,5-Diamino-6-(5-phospho-D-ribitylamino)pyrimidin-4(3H)-one; Dimethylallyl phosphate; Prenylated FMNH2

Related pathways
  Pentose phosphate pathway; Pentose and glucuronate interconversions; Purine metabolism; Porphyrin metabolism; Terpenoid backbone biosynthesis
